# Predicted complex ZNF267-ZNF418
Organism: Homo sapiens
Complex Portal accession: CPX-24446

Components:
- ZNF267 (Zinc finger protein 267, UniProt Q14586)
- ZNF418 (Zinc finger protein 418, UniProt Q8TF45)

hu.MAP: huMAP3_01076.1
Evidence: machine learning method evidence used in automatic assertion (ECO:0008004)